Gut microbiome atlas model msp_0588: Nitrotoluene degradation
Organism: unclassified Ruminococcaceae (metagenomic species pangenome msp_0588)
3 reactions.
The model file names no subsystems; reactions are grouped by the subsystem or pathway that their identifiers have in BiGG, VMH, KEGG or MetaCyc, so a group may be only a fragment of its pathway.

1. rxn07804, EC 1.-.-.-
   2 NADPH + 2 H+ + Trinitrotoluene => H2O + 2 NADP + 4-Hydroxylamino-2,6-dinitrotoluene  (cytosol)

2. rxn07807, EC 1.-.-.-
   2 NADH + 2 H+ + Trinitrotoluene => H2O + 2 NAD + 4-Hydroxylamino-2,6-dinitrotoluene  (cytosol)

3. rxn07832, EC 1.-.-.-
   2 NADH + 2 H+ + Trinitrotoluene <=> H2O + 2 NAD + 2-Hydroxylamino-4,6-dinitrotoluene  (cytosol)